Nucleotide excision repair - Bacillus atrophaeus
KEGG pathway bae03420
Organism: Bacillus atrophaeus (Prokaryotes > Bacteria > Bacilli > Bacillus)
Projected from a reference pathway through KEGG orthologs, so not all of it need apply to this organism.
Class: Genetic Information Processing > Replication and repair

Genes:
BATR1942_18885: transcription-repair coupling factor [K03723; EC 5.6.2.4]
uvrA (BATR1942_15455): excinuclease ABC subunit A [K03701]
BATR1942_15460: excinuclease ABC subunit B [K03702]
uvrC (BATR1942_12005): excinuclease ABC subunit C [K03703]
BATR1942_14680: DNA 3'-5' helicase IV [K03657; EC 5.6.2.4]
BATR1942_03565: putative ATP-dependent DNA helicase [K03657; EC 5.6.2.4]
BATR1942_00835: ATP-dependent DNA helicase [K03657; EC 5.6.2.4]
BATR1942_12330: DNA polymerase I [K02335; EC 2.7.7.7]
ligA (BATR1942_00840): NAD-dependent DNA ligase LigA [K01972; EC 6.5.1.2]
